Lipid metabolism > lipid degradation
Lactuca sativa, MapMan bin assignment (PLAZA 5.0)

Identifier: 5.7
Parent bin: Lipid metabolism
Child terms with annotated genes: Lipid metabolism > lipid degradation > triacylglycerol lipase activities (20); Lipid metabolism > lipid degradation > phospholipase activities (70); Lipid metabolism > lipid degradation > fatty acid degradation (36); Lipid metabolism > lipid degradation > glycerol metabolism (9); Lipid metabolism > lipid degradation > sphingolipid degradation (16)

Lipid metabolism > lipid degradation > triacylglycerol lipase activities (20):
Lsat_1_v5_gn_1_21261, Lsat_1_v5_gn_2_79441, Lsat_1_v5_gn_4_165481, Lsat_1_v5_gn_4_165541, Lsat_1_v5_gn_4_165601, Lsat_1_v5_gn_4_185161, Lsat_1_v5_gn_4_55821, Lsat_1_v5_gn_4_89401, Lsat_1_v5_gn_5_116180, Lsat_1_v5_gn_5_116261, Lsat_1_v5_gn_5_123321, Lsat_1_v5_gn_5_159820, Lsat_1_v5_gn_5_191060, Lsat_1_v5_gn_7_77761, Lsat_1_v5_gn_8_164340, Lsat_1_v5_gn_8_164400, Lsat_1_v5_gn_8_41240, Lsat_1_v5_gn_8_83000, Lsat_1_v5_gn_9_105201, Lsat_1_v5_gn_9_66380

Lipid metabolism > lipid degradation > phospholipase activities (70):
Lsat_1_v5_gn_4_90561, Lsat_1_v5_gn_9_69360, Lsat_1_v5_gn_8_119240, Lsat_1_v5_gn_9_680, Lsat_1_v5_gn_4_39640, Lsat_1_v5_gn_1_33321, Lsat_1_v5_gn_8_139701, Lsat_1_v5_gn_6_7940, Lsat_1_v5_gn_4_123961, Lsat_1_v5_gn_1_124260, Lsat_1_v5_gn_7_1381, Lsat_1_v5_gn_1_20661, Lsat_1_v5_gn_6_113620, Lsat_1_v5_gn_4_13301, Lsat_1_v5_gn_5_188060, Lsat_1_v5_gn_8_87980, Lsat_1_v5_gn_9_3620, Lsat_1_v5_gn_1_20721, Lsat_1_v5_gn_1_24360, Lsat_1_v5_gn_4_41580, Lsat_1_v5_gn_4_42000, Lsat_1_v5_gn_5_133581, Lsat_1_v5_gn_1_116841, Lsat_1_v5_gn_1_44721, Lsat_1_v5_gn_1_20861,
Lsat_1_v5_gn_1_105701, Lsat_1_v5_gn_4_167920, Lsat_1_v5_gn_7_12001, Lsat_1_v5_gn_7_6880, Lsat_1_v5_gn_5_98501, Lsat_1_v5_gn_6_76021, Lsat_1_v5_gn_7_57281, Lsat_1_v5_gn_7_57361, Lsat_1_v5_gn_5_66800, Lsat_1_v5_gn_9_97161, Lsat_1_v5_gn_5_132081, Lsat_1_v5_gn_1_117180, Lsat_1_v5_gn_5_153621, Lsat_1_v5_gn_7_29201, Lsat_1_v5_gn_8_165301, Lsat_1_v5_gn_9_19301, Lsat_1_v5_gn_4_169080, Lsat_1_v5_gn_3_21860, Lsat_1_v5_gn_4_37201, Lsat_1_v5_gn_1_20761, Lsat_1_v5_gn_8_19340, Lsat_1_v5_gn_3_135001, Lsat_1_v5_gn_2_60440, Lsat_1_v5_gn_6_94020, Lsat_1_v5_gn_4_41620,
Lsat_1_v5_gn_7_57401, Lsat_1_v5_gn_1_67100, Lsat_1_v5_gn_2_114320, Lsat_1_v5_gn_6_113640, Lsat_1_v5_gn_3_4321, Lsat_1_v5_gn_4_167960, Lsat_1_v5_gn_7_57841, Lsat_1_v5_gn_1_117280, Lsat_1_v5_gn_1_117460, Lsat_1_v5_gn_6_25540, Lsat_1_v5_gn_4_81261, Lsat_1_v5_gn_2_75361, Lsat_1_v5_gn_5_95680, Lsat_1_v5_gn_4_168981, Lsat_1_v5_gn_7_17340, Lsat_1_v5_gn_3_4061, Lsat_1_v5_gn_5_95800, Lsat_1_v5_gn_4_167900, Lsat_1_v5_gn_5_102100, Lsat_1_v5_gn_7_42860

Lipid metabolism > lipid degradation > fatty acid degradation (36):
- Lsat_1_v5_gn_1_43980
- Lsat_1_v5_gn_2_117781
- Lsat_1_v5_gn_2_5940
- Lsat_1_v5_gn_2_75441
- Lsat_1_v5_gn_2_92600
- Lsat_1_v5_gn_2_92620
- Lsat_1_v5_gn_2_92680
- Lsat_1_v5_gn_3_107180
- Lsat_1_v5_gn_3_121480
- Lsat_1_v5_gn_3_122260
- Lsat_1_v5_gn_3_21560
- Lsat_1_v5_gn_3_85260
- Lsat_1_v5_gn_4_141661
- Lsat_1_v5_gn_4_15820
- Lsat_1_v5_gn_4_1980
- Lsat_1_v5_gn_4_28520
- Lsat_1_v5_gn_5_103001
- Lsat_1_v5_gn_5_13501
- Lsat_1_v5_gn_5_149101
- Lsat_1_v5_gn_5_149121
- Lsat_1_v5_gn_5_163161
- Lsat_1_v5_gn_5_179700
- Lsat_1_v5_gn_5_190860
- Lsat_1_v5_gn_5_72480
- Lsat_1_v5_gn_6_63360
- Lsat_1_v5_gn_6_96420
- Lsat_1_v5_gn_7_42121
- Lsat_1_v5_gn_7_75601
- Lsat_1_v5_gn_7_92181
- Lsat_1_v5_gn_8_101681
- Lsat_1_v5_gn_8_128420
- Lsat_1_v5_gn_8_1360
- Lsat_1_v5_gn_8_31881
- Lsat_1_v5_gn_9_114521
- Lsat_1_v5_gn_9_123461
- Lsat_1_v5_gn_9_93860

Lipid metabolism > lipid degradation > glycerol metabolism (9):
Lsat_1_v5_gn_1_31380, Lsat_1_v5_gn_1_99961, Lsat_1_v5_gn_5_8920, Lsat_1_v5_gn_8_20780, Lsat_1_v5_gn_8_4381, Lsat_1_v5_gn_8_67640, Lsat_1_v5_gn_8_93820, Lsat_1_v5_gn_9_31081, Lsat_1_v5_gn_9_70220

Lipid metabolism > lipid degradation > sphingolipid degradation (16):
Lsat_1_v5_gn_7_31260 Lsat_1_v5_gn_4_57180 Lsat_1_v5_gn_2_2361 Lsat_1_v5_gn_0_23521 Lsat_1_v5_gn_8_72241 Lsat_1_v5_gn_6_59560 Lsat_1_v5_gn_1_72081 Lsat_1_v5_gn_7_77280 Lsat_1_v5_gn_7_76900 Lsat_1_v5_gn_2_45581 Lsat_1_v5_gn_7_77321 Lsat_1_v5_gn_8_147520 Lsat_1_v5_gn_8_28221 Lsat_1_v5_gn_7_28860 Lsat_1_v5_gn_1_126440 Lsat_1_v5_gn_4_62761
